# Solute transport > channels > AMT family > ammonium transporter (AMT1)

Organism: Lactuca sativa
Source: MapMan bin assignment (PLAZA 5.0)

Genes assigned to this bin (4):
Lsat_1_v5_gn_2_15441, Lsat_1_v5_gn_2_15461, Lsat_1_v5_gn_6_66781, Lsat_1_v5_gn_9_19241

Identifier: 24.3.4.1
Parent bin: Solute transport > channels > AMT family
